A KEGG organism pathway
Organism: Staphylococcus succinus (Prokaryotes > Bacteria > Bacilli > Staphylococcus)
Genes are placed on KEGG's reference pathway by orthology. The organism may not use every step.
Only part of this genome's gene assignments is listed here.

[Genes]
dnaK (ACSSAF_06245): molecular chaperone DnaK [K04043]
groL (ACSSAF_04390): chaperonin GroEL [K04077; EC 5.6.1.7]

Name of this pathway: Integrated stress response (ISR) signaling pathway - Staphylococcus succinus
KEGG pathway ssuc04156
Class: Cellular Processes > Cell growth and death
